A KEGG organism pathway
Organism: Eumetopias jubatus (Steller sea lion) (Eukaryotes > Animals > Mammals > Carnivora)
The steps and any description are KEGG's general ones. This genome's genes are matched to them by orthology.

Interactions and regulation (reference wiring, genes placed by orthology)
PTEN/114210281 [PTEN] has lost its interaction with Phosphatidylinositol-3,4,5-trisphosphate.
EGF activates EGFR.
EGFR activates PIK3CB group (PIK3CB, PIK3CA, PIK3CD, PIK3R3, PIK3R1, PIK3R2) and GRB2.
GRB2 activates SOS2/SOS1.
SOS2/SOS1 activates HRAS/KRAS/NRAS.
HRAS/KRAS/NRAS activates BRAF/RAF1/ARAF.
BRAF/RAF1/ARAF activates MAP2K1/MAP2K2 by phosphorylation.
MAP2K1/MAP2K2 activates MAPK1/MAPK3 by phosphorylation.
MAPK1/MAPK3 activates ELK1 by phosphorylation.
PIK3CB group is linked to PDPK1 and ILK via Phosphatidylinositol-3,4,5-trisphosphate.
ILK activates AKT2 group (AKT2, AKT1, AKT3, 114203265 [AKT]) by phosphorylation.
AKT2 group inhibits CASP9, BAD and FOXO3 by phosphorylation.
PDPK1 activates AKT2 group by phosphorylation.
KRAS activates BRAF/RAF1/ARAF.
The complex of AXIN1/AXIN2 + GSK3B + APC/APC2 has lost its interaction with CTNNB1.
CTNNB1 activates TCF7 group (TCF7, TCF7L1, TCF7L2, LEF1, 114202904 [TCF7L2]).
TCF7 group induces expression of MYC and CCND1.
TP53 has lost its interaction with CDKN1A, GADD45A/GADD45G/GADD45B, BAX, BAK1, DDB2 and POLK.

Genes
PIK3CB (114205617): phosphatidylinositol 4,5-bisphosphate 3-kinase catalytic subunit beta isoform isoform X1 [K00922; EC 2.7.1.153]
PIK3CA (114206954): phosphatidylinositol 4,5-bisphosphate 3-kinase catalytic subunit alpha isoform [K00922; EC 2.7.1.153]
PIK3CD (114213130): phosphatidylinositol 4,5-bisphosphate 3-kinase catalytic subunit delta isoform isoform X1 [K00922; EC 2.7.1.153]
PTEN (114210280): phosphatidylinositol 3,4,5-trisphosphate 3-phosphatase and dual-specificity protein phosphatase PTEN [K01110; EC 3.1.3.16, 3.1.3.48, 3.1.3.67]
114210281: phosphatidylinositol 3,4,5-trisphosphate 3-phosphatase and dual-specificity protein phosphatase PTEN-like [K01110; EC 3.1.3.16, 3.1.3.48, 3.1.3.67]
APC (114208628): adenomatous polyposis coli protein isoform X1 [K02085]
APC2 (114226123): adenomatous polyposis coli protein 2 [K02085]
CTNNB1 (114212343): catenin beta-1 [K02105]
AXIN1 (114215556): axin-1 isoform X1 [K02157]
BAD (114220328): bcl2-associated agonist of cell death [K02158]
BAX (114199627): apoptosis regulator BAX isoform X1 [K02159]
TCF7 (114209512): transcription factor 7 isoform X1 [K02620]
PIK3R3 (114224308): phosphatidylinositol 3-kinase regulatory subunit gamma [K02649]
PIK3R1 (114224631): phosphatidylinositol 3-kinase regulatory subunit alpha isoform X1 [K02649]
PIK3R2 (114226659): phosphatidylinositol 3-kinase regulatory subunit beta [K02649]
HRAS (114201560): GTPase HRas isoform X1 [K02833]
GSK3B (114214730): glycogen synthase kinase-3 beta isoform X1 [K03083; EC 2.7.11.26]
SOS2 (114211897): son of sevenless homolog 2 [K03099]
SOS1 (114219700): son of sevenless homolog 1 isoform X1 [K03099]
POLK (114217663): DNA polymerase kappa [K03511; EC 2.7.7.7]
EGF (114222658): pro-epidermal growth factor [K04357]
EGFR (114213645): epidermal growth factor receptor isoform X1 [K04361; EC 2.7.10.1]
GRB2 (114216301): growth factor receptor-bound protein 2 [K04364]
BRAF (114211580): serine/threonine-protein kinase B-raf isoform X1 [K04365; EC 2.7.11.1]
RAF1 (114207692): RAF proto-oncogene serine/threonine-protein kinase isoform X1 [K04366; EC 2.7.11.1]
MAP2K1 (114206298): dual specificity mitogen-activated protein kinase kinase 1 [K04368; EC 2.7.12.2]
MAP2K2 (114226331): dual specificity mitogen-activated protein kinase kinase 2 [K04369; EC 2.7.12.2]
MAPK1 (114202353): mitogen-activated protein kinase 1 [K04371; EC 2.7.11.24]
MAPK3 (114214409): mitogen-activated protein kinase 3 [K04371; EC 2.7.11.24]
ELK1 (114216805): ETS domain-containing protein Elk-1 isoform X1 [K04375]
MYC (114211166): myc proto-oncogene protein isoform X1 [K04377]
AXIN2 (114216129): axin 2 [K04385]
CASP9 (114213333): caspase-9 isoform X1 [K04399; EC 3.4.22.62]
GADD45A (114208474): growth arrest and DNA damage-inducible protein GADD45 alpha [K04402]
GADD45G (114219801): growth arrest and DNA damage-inducible protein GADD45 gamma [K04402]
GADD45B (114226210): growth arrest and DNA damage-inducible protein GADD45 beta [K04402]
TP53 (114225325): cellular tumor antigen p53 isoform X1 [K04451]
114203265: RAC-beta serine/threonine-protein kinase [K04456; EC 2.7.11.1]
AKT2 (114203268): RAC-beta serine/threonine-protein kinase [K04456; EC 2.7.11.1]
AKT1 (114206518): RAC-alpha serine/threonine-protein kinase isoform X1 [K04456; EC 2.7.11.1]
AKT3 (114215523): RAC-gamma serine/threonine-protein kinase isoform X1 [K04456; EC 2.7.11.1]
TCF7L1 (114223462): transcription factor 7-like 1 [K04490]
TCF7L2 (114202903): transcription factor 7-like 2 isoform X1 [K04491]
114202904: transcription factor 7-like 2 isoform X1 [K04491]
LEF1 (114222653): lymphoid enhancer-binding factor 1 isoform X1 [K04492]
CCND1 (114220310): G1/S-specific cyclin-D1 [K04503]
ERBB2 (114198487): receptor tyrosine-protein kinase erbB-2 [K05083; EC 2.7.10.1]
CDH1 (114201853): cadherin-1 [K05689]
CTNNA1 (114209466): catenin alpha-1 isoform X1 [K05691]
CTNNA3 (114214150): catenin alpha-3 [K05691]
CTNNA2 (114223465): catenin alpha-2 isoform X1 [K05691]
ILK (114219330): integrin-linked protein kinase isoform X1 [K06272; EC 2.7.11.1]
PDPK1 (114215744): 3-phosphoinositide-dependent protein kinase 1 [K06276; EC 2.7.11.1]
CDKN1A (114222230): cyclin-dependent kinase inhibitor 1 [K06625]
KRAS (114216565): GTPase KRas isoform X1 [K07827]
NRAS (114207931): GTPase NRas [K07828]
MLH1 (114212292): DNA mismatch repair protein MLH1 [K08734]
ARAF (114216801): serine/threonine-protein kinase A-Raf [K08845; EC 2.7.11.1]
FOXO3 (114210013): forkhead box protein O3 [K09408]
DDB2 (114215282): DNA damage-binding protein 2 [K10140]
BAK1 (114222181): bcl-2 homologous antagonist/killer [K14021]

The pathway described above: Endometrial cancer - Eumetopias jubatus (Steller sea lion)
KEGG pathway eju05213
Class: Human Diseases > Cancer: specific types

Endometrial cancer (EC) is the most common gynaecological malignancy and the fourth most common malignancy in women in the developed world after breast, colorectal and lung cancer. Two types of endometrial carcinoma are distinguished with respect to biology and clinical course. Type-I carcinoma is related to hyperestrogenism by association with endometrial hyperplasia, frequent expression of estrogen and progesterone receptors and younger age, whereas type-II carcinoma is unrelated to estrogen, associated with atrophic endometrium, frequent lack of estrogen and progesterone receptors and older age. The morphologic differences in these cancers are mirrored in their molecular genetic profile with type I showing defects in DNA-mismatch repair and mutations in PTEN, K-ras, and beta-catenin, and type II showing aneuploidy, p53 mutations, and her2/neu amplification.
